Organism: Tripterygium wilfordii
Source: MapMan bin assignment (PLAZA 5.0)

Genes assigned to this bin (1):
- TWI32G0829

MapMan bin: Carbohydrate metabolism > nucleotide sugar biosynthesis > UDP-L-arabinose biosynthesis > salvage biosynthesis > L-arabinose kinase
Identifier: 3.13.7.2.1
Parent bin: Carbohydrate metabolism > nucleotide sugar biosynthesis > UDP-L-arabinose biosynthesis > salvage biosynthesis
